Pathway: Quorum sensing - Thermococcus cleftensis
KEGG pathway thm02024
Organism: Thermococcus cleftensis (Prokaryotes > Archaea > Methanobacteriota > Thermococcus)
Derived from the reference map by orthology, which does not show that the pathway is active here.
Class: Cellular Processes > Cellular community - prokaryotes

Quorum sensing (QS) is a regulatory system that allows bacteria to share information about cell density and adjust gene expression accordingly. All QS bacteria produce and release chemical signal molecules called autoinducers (AIs) that increase in concentration as a function of cell density. The most commonly studied AIs belong to one of the following three categories: acylated homoserine lactones, also referred to as AI-1, used by Gram-negative bacteria; peptide signals, used by Gram-positive bacteria; and AI-2, used by both Gram-negative and Gram-positive bacteria. QS can be divided into at least 4 steps: production of AIs by the bacterial cell; release of AIs, either actively or passively, into the surrounding environment; recognition of AIs by specific receptors; and leading to changes in gene regulation once they exceed a threshold concentration. The processes controlled by QS include virulence, competence, conjugation, antibiotic production, motility, sporulation, and biofilm formation.

[Genes]
  CL1_0854: hypothetical protein [K20276]
  CL1_0045: riboflavin biosynthesis protein RibD [K11752; EC 3.5.4.26, 1.1.1.193]
  CL1_0917: dipeptide/oligopeptide ABC transporter substrate-binding protein [K02035]
  CL1_1446: dipeptide ABC transporter substrate binding protein [K02035]
  CL1_0916: dipeptide/oligopeptide ABC transporter permease 2 [K02033]
  CL1_0921: ABC type dipeptide/oligopeptide/nickel transporter permease 1 [K02033]
  CL1_0925: ABC type dipeptide/oligopeptide/nickel transporter permease 3 [K02033]
  CL1_1029: dipeptide/oligopeptide ABC transporter permease 4 [K02033]
  CL1_1166: dipeptide/oligopeptide ABC transporter permease 5 [K02033]
  CL1_1447: dipeptide/oligopeptide ABC transporter permease 7 [K02033]
  CL1_0915: dipeptide/oligopeptide ABC transporter permease 1 [K02034]
  CL1_0922: ABC type dipeptide/oligopeptide/nickel transporter permease 2 [K02034]
  CL1_0926: ABC type dipeptide/oligopeptide/nickel transporter permease 4 [K02034]
  CL1_1028: dipeptide/oligopeptide ABC transporter permease 3 [K02034]
  CL1_1167: dipeptide/oligopeptide ABC transporter permease 6 [K02034]
  CL1_1448: dipeptide/oligopeptide ABC transporter permease 8 [K02034]
  CL1_0914: dipeptide/oligopeptide ABC transporter ATPase 4 [K02031]
  CL1_1449: dipeptide/oligopeptide ABC transporter ATPase 1 [K02031]
  CL1_0913: dipeptide/oligopeptide ABC transporter ATPase 3 [K02032]
  CL1_1450: dipeptide/oligopeptide ABC transporter ATPase 2 [K02032]
  CL1_0604: preprotein translocase subunit SecY [K03076]
  CL1_0019: signal recognition particle GTPase [K03110]
  CL1_0576: signal recognition particle protein SRP54 [K03106; EC 3.6.5.4]
